# Phytohormone action > signalling peptides > CRP (cysteine-rich-peptide) category

Organism: Lactuca sativa
Source: MapMan bin assignment (PLAZA 5.0)

Phytohormone action > signalling peptides > CRP (cysteine-rich-peptide) category > GASA/GAST-peptide activity (21):
- Lsat_1_v5_gn_0_26241
- Lsat_1_v5_gn_8_88640
- Lsat_1_v5_gn_2_90361
- Lsat_1_v5_gn_4_162200
- Lsat_1_v5_gn_9_31921
- Lsat_1_v5_gn_4_74100
- Lsat_1_v5_gn_8_88680
- Lsat_1_v5_gn_1_23380
- Lsat_1_v5_gn_3_49620
- Lsat_1_v5_gn_8_88660
- Lsat_1_v5_gn_4_181920
- Lsat_1_v5_gn_2_9381
- Lsat_1_v5_gn_9_112021
- Lsat_1_v5_gn_8_55660
- Lsat_1_v5_gn_4_74180
- Lsat_1_v5_gn_3_101621
- Lsat_1_v5_gn_4_129301
- Lsat_1_v5_gn_4_162220
- Lsat_1_v5_gn_2_69401
- Lsat_1_v5_gn_2_84540
- Lsat_1_v5_gn_2_69421

Phytohormone action > signalling peptides > CRP (cysteine-rich-peptide) category > STIG1-peptide activity (13):
- Lsat_1_v5_gn_1_129340
- Lsat_1_v5_gn_2_77680
- Lsat_1_v5_gn_3_15001
- Lsat_1_v5_gn_3_24741
- Lsat_1_v5_gn_5_3180
- Lsat_1_v5_gn_7_114360
- Lsat_1_v5_gn_7_114381
- Lsat_1_v5_gn_7_15300
- Lsat_1_v5_gn_7_15340
- Lsat_1_v5_gn_7_15400
- Lsat_1_v5_gn_7_15460
- Lsat_1_v5_gn_7_16380
- Lsat_1_v5_gn_9_92180

Phytohormone action > signalling peptides > CRP (cysteine-rich-peptide) category > EPF/EPFL-peptide activity (19):
Lsat_1_v5_gn_4_159020 Lsat_1_v5_gn_5_174761 Lsat_1_v5_gn_5_132021 Lsat_1_v5_gn_1_35720 Lsat_1_v5_gn_9_52781 Lsat_1_v5_gn_8_70621 Lsat_1_v5_gn_8_108600 Lsat_1_v5_gn_7_34200 Lsat_1_v5_gn_9_16040 Lsat_1_v5_gn_3_41561 Lsat_1_v5_gn_5_34461 Lsat_1_v5_gn_5_182700 Lsat_1_v5_gn_6_101960 Lsat_1_v5_gn_9_97320 Lsat_1_v5_gn_5_135480 Lsat_1_v5_gn_9_10681 Lsat_1_v5_gn_8_97920 Lsat_1_v5_gn_1_34341 Lsat_1_v5_gn_9_43080

Phytohormone action > signalling peptides > CRP (cysteine-rich-peptide) category > RALF/RALFL-peptide activity (85):
- Lsat_1_v5_gn_0_16380
- Lsat_1_v5_gn_1_56481
- Lsat_1_v5_gn_1_70801
- Lsat_1_v5_gn_2_117520
- Lsat_1_v5_gn_2_131260
- Lsat_1_v5_gn_2_31000
- Lsat_1_v5_gn_2_47681
- Lsat_1_v5_gn_3_135201
- Lsat_1_v5_gn_3_89200
- Lsat_1_v5_gn_4_109081
- Lsat_1_v5_gn_4_162500
- Lsat_1_v5_gn_4_162541
- Lsat_1_v5_gn_4_162681
- Lsat_1_v5_gn_4_162700
- Lsat_1_v5_gn_4_162801
- Lsat_1_v5_gn_4_162821
- Lsat_1_v5_gn_4_162900
- Lsat_1_v5_gn_4_162920
- Lsat_1_v5_gn_4_165900
- Lsat_1_v5_gn_4_167081
- Lsat_1_v5_gn_4_167101
- Lsat_1_v5_gn_4_167201
- Lsat_1_v5_gn_4_167221
- Lsat_1_v5_gn_4_167261
- Lsat_1_v5_gn_4_167321
- Lsat_1_v5_gn_4_172281
- Lsat_1_v5_gn_4_172801
- Lsat_1_v5_gn_4_173121
- Lsat_1_v5_gn_4_173140
- Lsat_1_v5_gn_4_173760
- Lsat_1_v5_gn_5_104861
- Lsat_1_v5_gn_5_104901
- Lsat_1_v5_gn_5_159001
- Lsat_1_v5_gn_5_190460
- Lsat_1_v5_gn_5_53261
- Lsat_1_v5_gn_5_7061
- Lsat_1_v5_gn_5_76060
- Lsat_1_v5_gn_5_76080
- Lsat_1_v5_gn_5_80540
- Lsat_1_v5_gn_5_80600
- Lsat_1_v5_gn_6_59080
- Lsat_1_v5_gn_7_104080
- Lsat_1_v5_gn_7_115400
- Lsat_1_v5_gn_7_31340
- Lsat_1_v5_gn_7_31420
- Lsat_1_v5_gn_7_31481
- Lsat_1_v5_gn_7_44480
- Lsat_1_v5_gn_7_44661
- Lsat_1_v5_gn_7_44721
- Lsat_1_v5_gn_7_44760
- Lsat_1_v5_gn_7_54721
- Lsat_1_v5_gn_7_54781
- Lsat_1_v5_gn_7_62560
- Lsat_1_v5_gn_7_62601
- Lsat_1_v5_gn_7_62620
- Lsat_1_v5_gn_7_62820
- Lsat_1_v5_gn_7_62840
- Lsat_1_v5_gn_7_62860
- Lsat_1_v5_gn_7_62960
- Lsat_1_v5_gn_7_63020
- Lsat_1_v5_gn_7_63121
- Lsat_1_v5_gn_7_63340
- Lsat_1_v5_gn_7_63440
- Lsat_1_v5_gn_7_64441
- Lsat_1_v5_gn_7_66640
- Lsat_1_v5_gn_8_110421
- Lsat_1_v5_gn_8_25860
- Lsat_1_v5_gn_8_25880
- Lsat_1_v5_gn_8_26681
- Lsat_1_v5_gn_8_27040
- Lsat_1_v5_gn_8_27081
- Lsat_1_v5_gn_8_27320
- Lsat_1_v5_gn_8_53380
- Lsat_1_v5_gn_9_107881
- Lsat_1_v5_gn_9_121300
- Lsat_1_v5_gn_9_125280
- Lsat_1_v5_gn_9_39720
- Lsat_1_v5_gn_9_4720
- Lsat_1_v5_gn_9_66181
- Lsat_1_v5_gn_9_88520
- Lsat_1_v5_gn_9_89300
- Lsat_1_v5_gn_9_90260
- Lsat_1_v5_gn_9_95781
- Lsat_1_v5_gn_9_95821
- Lsat_1_v5_gn_9_97601

Phytohormone action > signalling peptides > CRP (cysteine-rich-peptide) category > EC1-peptide activity (3):
- Lsat_1_v5_gn_3_64560
- Lsat_1_v5_gn_1_6241
- Lsat_1_v5_gn_8_62881

Identifier: 11.10.2
Parent bin: Phytohormone action > signalling peptides
Child terms with annotated genes: Phytohormone action > signalling peptides > CRP (cysteine-rich-peptide) category > GASA/GAST-peptide activity (21); Phytohormone action > signalling peptides > CRP (cysteine-rich-peptide) category > STIG1-peptide activity (13); Phytohormone action > signalling peptides > CRP (cysteine-rich-peptide) category > EPF/EPFL-peptide activity (19); Phytohormone action > signalling peptides > CRP (cysteine-rich-peptide) category > RALF/RALFL-peptide activity (85); Phytohormone action > signalling peptides > CRP (cysteine-rich-peptide) category > EC1-peptide activity (3)
